Peptide metabolism in Bacteroides stercoris ERR2230062
Subsystem of AGORA2 Bacteroides stercoris ERR2230062, a genome-scale metabolic model of Bacteroides stercoris ERR2230062, version 2.01. It holds 18 reactions and 4 genes.

reaction | equation | compartment | EC | gene rule | PMID
ALAASP1c: Hydrolysis of L-alanyl-L-aspartate | L-alanyl-L-aspartate + H2O ⇌ L-alanine + L-aspartate | cytosol | 3.4.11.23 | (ERR2230062.contigs.RAST.CDS.2454 or ERR2230062.contigs.RAST.CDS.3110) or (ERR2230062.contigs.RAST.CDS.433 or ERR2230062.contigs.RAST.CDS.3286) | -
ALAGLN1c: Hydrolysis of L-alanyl-L-glutamine | L-alanyl-L-glutamine + H2O ⇌ L-alanine + L-glutamine | cytosol | 3.4.11.23 | (ERR2230062.contigs.RAST.CDS.2454 or ERR2230062.contigs.RAST.CDS.3110) or (ERR2230062.contigs.RAST.CDS.433 or ERR2230062.contigs.RAST.CDS.3286) | -
ALAGLU1c: Hydrolysis of L-alanyl-L-glutamate | L-alanyl-L-glutamate + H2O ⇌ L-alanine + L-glutamate | cytosol | 3.4.11.23 | (ERR2230062.contigs.RAST.CDS.3110 or ERR2230062.contigs.RAST.CDS.2454) or (ERR2230062.contigs.RAST.CDS.3286 or ERR2230062.contigs.RAST.CDS.433) | -
ALAGLY1c: Hydrolysis of L-alanylglycine | L-alanylglycine + H2O ⇌ L-alanine + Glycine | cytosol | 3.4.11.23 | (ERR2230062.contigs.RAST.CDS.3110 or ERR2230062.contigs.RAST.CDS.2454) or (ERR2230062.contigs.RAST.CDS.3286 or ERR2230062.contigs.RAST.CDS.433) | -
ALAHIS1c: Hydrolysis of L-alanyl-L-histidine | L-alanyl-L-histidine + H2O ⇌ L-alanine + L-histidine | cytosol | 3.4.11.23 | (ERR2230062.contigs.RAST.CDS.2454 or ERR2230062.contigs.RAST.CDS.3110) or (ERR2230062.contigs.RAST.CDS.433 or ERR2230062.contigs.RAST.CDS.3286) | -
ALALEU1c: Hydrolysis of L-alanyl-L-leucine | L-alanyl-L-leucine + H2O ⇌ L-alanine + L-leucine | cytosol | 3.4.11.23 | (ERR2230062.contigs.RAST.CDS.3110 or ERR2230062.contigs.RAST.CDS.2454) or (ERR2230062.contigs.RAST.CDS.433 or ERR2230062.contigs.RAST.CDS.3286) | -
ALATHR1c: Hydrolysis of L-alanyl-L-threonine | L-alanyl-L-threonine + H2O ⇌ L-alanine + L-threonine | cytosol | 3.4.11.23 | (ERR2230062.contigs.RAST.CDS.2454 or ERR2230062.contigs.RAST.CDS.3110) or (ERR2230062.contigs.RAST.CDS.433 or ERR2230062.contigs.RAST.CDS.3286) | -
METALA1c: Hydrolysis of L-methionyl-L-alanine | H2O + L-methionyl-L-alanine ⇌ L-alanine + L-methionine | cytosol | 3.4.11.23 | (ERR2230062.contigs.RAST.CDS.3110 or ERR2230062.contigs.RAST.CDS.2454) or (ERR2230062.contigs.RAST.CDS.433 or ERR2230062.contigs.RAST.CDS.3286) | -
GLYMET1c: Hydrolysis of Glycyl-L-methionine | Glycyl-L-methionine + H2O ⇌ Glycine + L-methionine | cytosol | 3.4.11.23 | (ERR2230062.contigs.RAST.CDS.3110 or ERR2230062.contigs.RAST.CDS.2454) or (ERR2230062.contigs.RAST.CDS.433 or ERR2230062.contigs.RAST.CDS.3286) | -
GLYASN1c: Hydrolysis of Glycyl-L-asparagine | Glycyl-L-asparagine + H2O ⇌ L-asparagine + Glycine | cytosol | 3.4.11.23 | (ERR2230062.contigs.RAST.CDS.2454 or ERR2230062.contigs.RAST.CDS.3110) or (ERR2230062.contigs.RAST.CDS.3286 or ERR2230062.contigs.RAST.CDS.433) | -
GLYASP1c: Hydrolysis of Glycyl-L-aspartate | Glycyl-L-aspartate + H2O ⇌ L-aspartate + Glycine | cytosol | 3.4.11.23 | (ERR2230062.contigs.RAST.CDS.2454 or ERR2230062.contigs.RAST.CDS.3110) or (ERR2230062.contigs.RAST.CDS.433 or ERR2230062.contigs.RAST.CDS.3286) | -
GLYGLN1c: Hydrolysis of Glycyl-L-glutamine | Glycyl-L-glutamine + H2O ⇌ L-glutamine + Glycine | cytosol | 3.4.11.23 | (ERR2230062.contigs.RAST.CDS.3110 or ERR2230062.contigs.RAST.CDS.2454) or (ERR2230062.contigs.RAST.CDS.3286 or ERR2230062.contigs.RAST.CDS.433) | -
GLYGLU1c: Hydrolysis of Glycyl-L-glutamate | Glycyl-L-glutamate + H2O ⇌ L-glutamate + Glycine | cytosol | 3.4.11.23 | (ERR2230062.contigs.RAST.CDS.3110 or ERR2230062.contigs.RAST.CDS.2454) or (ERR2230062.contigs.RAST.CDS.433 or ERR2230062.contigs.RAST.CDS.3286) | -
GLYLEUHYDROc: Hydrolysis of Glycylleucine | Glycylleucine + H2O ⇌ Glycine + L-leucine | cytosol | 3.4.11.2 | (ERR2230062.contigs.RAST.CDS.2454 or ERR2230062.contigs.RAST.CDS.3110) or (ERR2230062.contigs.RAST.CDS.3286 or ERR2230062.contigs.RAST.CDS.433) | -
GLYPHEHYc: Hydrolysis of Glycylphenylalanine | Glycylphenylalanine + H2O ⇌ Glycine + L-phenylalanine | cytosol | 3.4.11.2 | (ERR2230062.contigs.RAST.CDS.3110 or ERR2230062.contigs.RAST.CDS.2454) or (ERR2230062.contigs.RAST.CDS.433 or ERR2230062.contigs.RAST.CDS.3286) | -
GLYPROPRO1c: Hydrolysis of Prolylglycine | Glycylproline + H2O ⇌ Glycine + L-proline | cytosol | 3.4.13.18 | (ERR2230062.contigs.RAST.CDS.3110 or ERR2230062.contigs.RAST.CDS.2454) or (ERR2230062.contigs.RAST.CDS.3286 or ERR2230062.contigs.RAST.CDS.433) | -
GLYTYR1c: Hydrolysis of Glycyl-L-tyrosine | Glycyl-L-tyrosine + H2O ⇌ Glycine + L-tyrosine | cytosol | 3.4.11.23 | (ERR2230062.contigs.RAST.CDS.3110 or ERR2230062.contigs.RAST.CDS.2454) or (ERR2230062.contigs.RAST.CDS.433 or ERR2230062.contigs.RAST.CDS.3286) | -
AMPTASEGC: Gly-Cys aminopeptidase | Gly-Cys + H2O → L-cysteine + Glycine | cytosol | - | (ERR2230062.contigs.RAST.CDS.2454 or ERR2230062.contigs.RAST.CDS.3110) or (ERR2230062.contigs.RAST.CDS.433 or ERR2230062.contigs.RAST.CDS.3286) | -

Genes: ERR2230062.contigs.RAST.CDS.2454, ERR2230062.contigs.RAST.CDS.3110, ERR2230062.contigs.RAST.CDS.433, ERR2230062.contigs.RAST.CDS.3286